Transport, extracellular in Streptococcus oralis subsp tigurinus 2425
Subsystem of AGORA2 Streptococcus oralis subsp tigurinus 2425, a genome-scale metabolic model of Streptococcus oralis subsp tigurinus 2425, version 2.01. It holds 107 reactions and 75 genes.

reaction | equation | compartment | EC | gene rule | PMID
Acetaldehyde Reversible Transport | Acetaldehyde [extracellular space] <-> Acetaldehyde [cytosol] | several | - | - | -
acgam[c] transport via proton symport | N-acetyl-D-glucosamine [extracellular space] + H+ [extracellular space] <-> N-acetyl-D-glucosamine [cytosol] + H+ [cytosol] | several | - | - | -
acetate transporter | Acetate [extracellular space] <-> Acetate [cytosol] | several | - | - | -
Adenosylcobalamin transport via ABC system | Adenosylcobalamin [extracellular space] + ATP [cytosol] + H2O [cytosol] -> Adenosylcobalamin [cytosol] + ADP [cytosol] + H+ [cytosol] + phosphate [cytosol] | several | - | L697_RS13880 and L697_RS13885 and L697_RS13875 | -
L-alanyl-L-aspartate transport via ABC system | L-alanyl-L-aspartate [extracellular space] + ATP [cytosol] + H2O [cytosol] -> ADP [cytosol] + L-alanyl-L-aspartate [cytosol] + H+ [cytosol] + phosphate [cytosol] | several | - | L697_RS17690 or L697_RS17680 or L697_RS17685 or (L697_RS15490 or L697_RS17670 or L697_RS11640 or L697_RS11540 or L697_RS11535) | -
L-alanyl-L-glutamine transport via ABC system | L-alanyl-L-glutamine [extracellular space] + ATP [cytosol] + H2O [cytosol] -> ADP [cytosol] + L-alanyl-L-glutamine [cytosol] + H+ [cytosol] + phosphate [cytosol] | several | - | L697_RS17690 or L697_RS17680 or L697_RS17685 or (L697_RS15490 or L697_RS17670 or L697_RS11640 or L697_RS11535 or L697_RS11540) | -
L-alanyl-L-glutamate transport via ABC system | L-alanyl-L-glutamate [extracellular space] + ATP [cytosol] + H2O [cytosol] -> ADP [cytosol] + L-alanyl-L-glutamate [cytosol] + H+ [cytosol] + phosphate [cytosol] | several | - | L697_RS17690 or L697_RS17680 or L697_RS17685 or (L697_RS11535 or L697_RS11540 or L697_RS11640 or L697_RS15490 or L697_RS17670) | -
L-alanylglycine transport via ABC system | L-alanylglycine [extracellular space] + ATP [cytosol] + H2O [cytosol] -> ADP [cytosol] + L-alanylglycine [cytosol] + H+ [cytosol] + phosphate [cytosol] | several | - | L697_RS17690 or L697_RS17680 or L697_RS17685 or (L697_RS15490 or L697_RS17670 or L697_RS11640 or L697_RS11540 or L697_RS11535) | -
L-alanyl-L-histidine transport via ABC system | L-alanyl-L-histidine [extracellular space] + ATP [cytosol] + H2O [cytosol] -> ADP [cytosol] + L-alanyl-L-histidine [cytosol] + H+ [cytosol] + phosphate [cytosol] | several | - | L697_RS17690 or L697_RS17680 or L697_RS17685 or (L697_RS15490 or L697_RS17670 or L697_RS11640 or L697_RS11540 or L697_RS11535) | -
L-alanyl-L-leucine transport via ABC system | L-alanyl-L-leucine [extracellular space] + ATP [cytosol] + H2O [cytosol] -> ADP [cytosol] + L-alanyl-L-leucine [cytosol] + H+ [cytosol] + phosphate [cytosol] | several | - | L697_RS17690 or L697_RS17680 or L697_RS17685 or (L697_RS17670 or L697_RS15490 or L697_RS11640 or L697_RS11535 or L697_RS11540) | -
L-alanyl-L-threonine transport via ABC system | L-alanyl-L-threonine [extracellular space] + ATP [cytosol] + H2O [cytosol] -> ADP [cytosol] + L-alanyl-L-threonine [cytosol] + H+ [cytosol] + phosphate [cytosol] | several | - | L697_RS17690 or L697_RS17680 or L697_RS17685 or (L697_RS11535 or L697_RS11540 or L697_RS15490 or L697_RS17670 or L697_RS11640) | -
L-arabinose transport via ABC system | L-arabinose [extracellular space] + ATP [cytosol] + H2O [cytosol] -> ADP [cytosol] + L-arabinose [cytosol] + H+ [cytosol] + phosphate [cytosol] | several | 3.6.3.17 | (L697_RS13245 and L697_RS13235 and (L697_RS10405 or L697_RS13240)) or L697_RS12190 | -
L arginine transport in via proton symport | L-arginine [extracellular space] + H+ [extracellular space] -> L-arginine [cytosol] + H+ [cytosol] | several | - | - | -
Biotin transport via ABC system | ATP [cytosol] + Biotin [extracellular space] + H2O [cytosol] -> ADP [cytosol] + Biotin [cytosol] + H+ [cytosol] + phosphate [cytosol] | several | - | L697_RS16850 | -
Calcium transport via proton antiport, irreversible | calcium(2+) [extracellular space] + H+ [cytosol] -> calcium(2+) [cytosol] + H+ [extracellular space] | several | - | - | -
Cob(1)alamin transport via ABC system | ATP [cytosol] + Cob(I)alamin [extracellular space] + H2O [cytosol] -> ADP [cytosol] + Cob(I)alamin [cytosol] + H+ [cytosol] + phosphate [cytosol] | several | 3.6.3.33 | unknown gene and L697_RS13880 and L697_RS13885 and L697_RS13875 | -
Cob(II)alamin transport via ABC system | ATP [cytosol] + Cob(II)alamin [extracellular space] + H2O [cytosol] -> ADP [cytosol] + Cob(II)alamin [cytosol] + H+ [cytosol] + phosphate [cytosol] | several | - | L697_RS13885 and L697_RS13880 and L697_RS13875 | -
cadmium transport out via ABC system | ATP [cytosol] + Cadmium [cytosol] + H2O [cytosol] -> ADP [cytosol] + Cadmium [extracellular space] + H+ [cytosol] + phosphate [cytosol] | several | 3.6.3.3, 3.6.3.46 | L697_RS18505 or L697_RS12715 | -
cadmium transport out via antiport, reversible | Cadmium [cytosol] + H+ [extracellular space] + potassium [extracellular space] <-> Cadmium [extracellular space] + H+ [cytosol] + potassium [cytosol] | several | - | L697_RS13325 | -
potassium transport via uniport reversible (facilitated diffusion) | potassium [extracellular space] <-> potassium [cytosol] | several | - | - | -
potassium proton antiporter irreversible | H+ [extracellular space] + potassium [cytosol] -> H+ [cytosol] + potassium [extracellular space] | several | - | (L697_RS17980 or L697_RS17695) or (L697_RS17975 or L697_RS17700) | -
Zinc transport out via antiport | H+ [extracellular space] + potassium [extracellular space] + Zinc [cytosol] <-> H+ [cytosol] + potassium [cytosol] + Zinc [extracellular space] | several | - | L697_RS13325 | -
zinc transport via ABC system | ATP [cytosol] + H2O [cytosol] + Zinc [extracellular space] -> ADP [cytosol] + H+ [cytosol] + phosphate [cytosol] + Zinc [cytosol] | several | 3.6.3.5 | (L697_RS11040 or L697_RS10360) and L697_RS10365 and unknown gene | -
L-cysteinylglycine transport via ABC system | ATP [cytosol] + L-cysteinylglycine [extracellular space] + H2O [cytosol] -> ADP [cytosol] + L-cysteinylglycine [cytosol] + H+ [cytosol] + phosphate [cytosol] | several | - | L697_RS17690 or L697_RS17680 or L697_RS17685 or (L697_RS11540 or L697_RS11535 or L697_RS17670 or L697_RS15490 or L697_RS11640) | -
CO2 Transporter via Diffusion | CO2 [extracellular space] <-> CO2 [cytosol] | several | - | - | -
cobalt transport in/out via permease (no H+) | Co2+ [cytosol] <-> Co2+ [extracellular space] | several | - | L697_RS11945 or L697_RS10740 | -
L-cysteine transport via ABC system | ATP [cytosol] + L-cysteine [extracellular space] + H2O [cytosol] -> ADP [cytosol] + L-cysteine [cytosol] + H+ [cytosol] + phosphate [cytosol] | several | 3.6.3.21 | L697_RS10595 | -
M-diaminopimelic acid ABC transport | meso-2,6-Diaminoheptanedioate [extracellular space] + ATP [cytosol] + H2O [cytosol] -> meso-2,6-Diaminoheptanedioate [cytosol] + ADP [cytosol] + H+ [cytosol] + phosphate [cytosol] | several | - | - | -
ethanol reversible transport via proton symport | Ethanol [extracellular space] + H+ [extracellular space] <-> Ethanol [cytosol] + H+ [cytosol] | several | - | - | -
iron (II) transport via ABC system | ATP [cytosol] + Fe2+ [extracellular space] + H2O [cytosol] -> ADP [cytosol] + Fe2+ [cytosol] + H+ [cytosol] + phosphate [cytosol] | several | - | - | -
iron (III) transport via ABC system | ATP [cytosol] + Fe3+ [extracellular space] + H2O [cytosol] -> ADP [cytosol] + Fe3+ [cytosol] + H+ [cytosol] + phosphate [cytosol] | several | 3.6.3.30 | - | -
Folate Transport via Proton Symport | Folate [extracellular space] + H+ [extracellular space] <-> Folate [cytosol] + H+ [cytosol] | several | - | - | -
formate transport via diffusion | Formate [extracellular space] <-> Formate [cytosol] | several | - | - | -
D-fructose transport via PEP:Pyr PTS | D-Fructose [extracellular space] + Phosphoenolpyruvate [cytosol] -> D-Fructose 1-phosphate [cytosol] + Pyruvate [cytosol] | several | - | unknown gene and L697_RS14570 and unknown gene and L697_RS14570 and L697_RS14570 | -
D-galactose transport via ABC system | ATP [cytosol] + D-Galactose [extracellular space] + H2O [cytosol] -> ADP [cytosol] + D-Galactose [cytosol] + H+ [cytosol] + phosphate [cytosol] | several | 3.6.3.17 | - | -
D-glucose transport via ABC system | ATP [cytosol] + D-glucose [extracellular space] + H2O [cytosol] -> ADP [cytosol] + D-glucose [cytosol] + H+ [cytosol] + phosphate [cytosol] | several | 3.6.3.17 | (L697_RS13235 and (L697_RS10405 or L697_RS13240) and L697_RS13245) or L697_RS12190 | -
D-glucose transport via PEP:Pyr PTS | D-glucose [extracellular space] + Phosphoenolpyruvate [cytosol] -> D-Glucose 6-phosphate [cytosol] + Pyruvate [cytosol] | several | - | L697_RS12835 and L697_RS12835 | -
L-glutamine transport via ABC system | ATP [cytosol] + L-glutamine [extracellular space] + H2O [cytosol] -> ADP [cytosol] + L-glutamine [cytosol] + H+ [cytosol] + phosphate [cytosol] | several | 3.6.3.21 | L697_RS16365 and L697_RS16365 and (L697_RS12880 or L697_RS16370) | -
Glycyl-L-asparagine transport via ABC system | ATP [cytosol] + Glycyl-L-asparagine [extracellular space] + H2O [cytosol] -> ADP [cytosol] + Glycyl-L-asparagine [cytosol] + H+ [cytosol] + phosphate [cytosol] | several | - | L697_RS17690 or L697_RS17680 or L697_RS17685 or (L697_RS11640 or L697_RS17670 or L697_RS15490 or L697_RS11540 or L697_RS11535) | -
Glycyl-L-aspartate transport via ABC system | ATP [cytosol] + Glycyl-L-aspartate [extracellular space] + H2O [cytosol] -> ADP [cytosol] + Glycyl-L-aspartate [cytosol] + H+ [cytosol] + phosphate [cytosol] | several | - | L697_RS17690 or L697_RS17680 or L697_RS17685 or (L697_RS11640 or L697_RS17670 or L697_RS15490 or L697_RS11535 or L697_RS11540) | -
Glycine betaine transport via ABC system | ATP [cytosol] + glycine betaine [extracellular space] + H2O [cytosol] -> ADP [cytosol] + glycine betaine [cytosol] + H+ [cytosol] + phosphate [cytosol] | several | - | L697_RS13270 or L697_RS13275 | -
Gly-Cys ABC transporter | ATP [cytosol] + Gly-Cys [extracellular space] + H2O [cytosol] -> ADP [cytosol] + Gly-Cys [cytosol] + H+ [cytosol] + phosphate [cytosol] | several | - | L697_RS17690 or L697_RS17680 or L697_RS17685 or (L697_RS11540 or L697_RS11535 or L697_RS17670 or L697_RS15490 or L697_RS11640) | -
Glycerol Transport via Channel | Glycerol [cytosol] <-> Glycerol [extracellular space] | several | - | L697_RS10320 | -
Glycyl-L-glutamine transport via ABC system | ATP [cytosol] + Glycyl-L-glutamine [extracellular space] + H2O [cytosol] -> ADP [cytosol] + Glycyl-L-glutamine [cytosol] + H+ [cytosol] + phosphate [cytosol] | several | - | L697_RS17690 or L697_RS17680 or L697_RS17685 or (L697_RS17670 or L697_RS15490 or L697_RS11640 or L697_RS11540 or L697_RS11535) | -
Glycyl-L-glutamate transport via ABC system | ATP [cytosol] + Glycyl-L-glutamate [extracellular space] + H2O [cytosol] -> ADP [cytosol] + Glycyl-L-glutamate [cytosol] + H+ [cytosol] + phosphate [cytosol] | several | - | L697_RS17690 or L697_RS17680 or L697_RS17685 or (L697_RS11640 or L697_RS15490 or L697_RS17670 or L697_RS11535 or L697_RS11540) | -
Transport of Glycylleucine by the Apical Pept1 Amino Acid Transporters | Glycylleucine [extracellular space] + H+ [extracellular space] -> Glycylleucine [cytosol] + H+ [cytosol] | several | - | L697_RS17690 or L697_RS17680 or L697_RS17685 or (L697_RS17670 or L697_RS15490 or L697_RS11640 or L697_RS11540 or L697_RS11535) | -
Glycyl-L-methionine transport via ABC system | ATP [cytosol] + Glycyl-L-methionine [extracellular space] + H2O [cytosol] -> ADP [cytosol] + Glycyl-L-methionine [cytosol] + H+ [cytosol] + phosphate [cytosol] | several | - | L697_RS17690 or L697_RS17680 or L697_RS17685 or (L697_RS11640 or L697_RS17670 or L697_RS15490 or L697_RS11540 or L697_RS11535) | -
Glycyl-L-phenylalanine transport via ABC system | ATP [cytosol] + Glycylphenylalanine [extracellular space] + H2O [cytosol] -> ADP [cytosol] + Glycylphenylalanine [cytosol] + H+ [cytosol] + phosphate [cytosol] | several | - | L697_RS17690 or L697_RS17680 or L697_RS17685 or (L697_RS11540 or L697_RS11535 or L697_RS11640 or L697_RS17670 or L697_RS15490) | -
Glycyl-L-proline transport via ABC system | ATP [cytosol] + Glycylproline [extracellular space] + H2O [cytosol] -> ADP [cytosol] + Glycylproline [cytosol] + H+ [cytosol] + phosphate [cytosol] | several | - | L697_RS17690 or L697_RS17680 or L697_RS17685 or (L697_RS15490 or L697_RS17670 or L697_RS11640 or L697_RS11535 or L697_RS11540) | -
Glycyl-L-tyrosine transport via ABC system | ATP [cytosol] + Glycyl-L-tyrosine [extracellular space] + H2O [cytosol] -> ADP [cytosol] + Glycyl-L-tyrosine [cytosol] + H+ [cytosol] + phosphate [cytosol] | several | - | L697_RS17690 or L697_RS17680 or L697_RS17685 or (L697_RS11535 or L697_RS11540 or L697_RS11640 or L697_RS15490 or L697_RS17670) | -
H2O Transport via Diffusion | H2O [extracellular space] <-> H2O [cytosol] | several | - | - | -
Heme transport via ABC system | ATP [cytosol] + H2O [cytosol] + Protoheme [extracellular space] -> ADP [cytosol] + H+ [cytosol] + Protoheme [cytosol] + phosphate [cytosol] | several | 3.6.3.41 | - | -
Mercury (Hg+2) ABC transporter | ATP [cytosol] + H2O [cytosol] + Hg2+ [cytosol] -> ADP [cytosol] + H+ [cytosol] + Hg2+ [extracellular space] + phosphate [cytosol] | several | - | L697_RS12715 or L697_RS18505 | -
L-histidine reversible transport via proton symport | H+ [extracellular space] + L-histidine [extracellular space] <-> H+ [cytosol] + L-histidine [cytosol] | several | - | - | -
L-isoleucine transport via ABC system | ATP [cytosol] + H2O [cytosol] + L-isoleucine [extracellular space] -> ADP [cytosol] + H+ [cytosol] + L-isoleucine [cytosol] + phosphate [cytosol] | several | - | L697_RS12810 or L697_RS12800 or L697_RS12805 or L697_RS12795 | -
L-isoleucine reversible transport via proton symport | H+ [extracellular space] + L-isoleucine [extracellular space] <-> H+ [cytosol] + L-isoleucine [cytosol] | several | - | L697_RS12405 | -
Lactose transport via PEP:Pyr PTS | Lactose [extracellular space] + Phosphoenolpyruvate [cytosol] -> Lactose 6-phosphate [cytosol] + Pyruvate [cytosol] | several | 2.8.3.1 | L697_RS15660 or L697_RS15655 or L697_RS15660 | -
L-leucine transport via ABC system | ATP [cytosol] + H2O [cytosol] + L-leucine [extracellular space] -> ADP [cytosol] + H+ [cytosol] + L-leucine [cytosol] + phosphate [cytosol] | several | - | L697_RS12810 or L697_RS12800 or L697_RS12805 or L697_RS12795 or L697_RS12790 | -
L-leucine reversible transport via proton symport | H+ [extracellular space] + L-leucine [extracellular space] <-> H+ [cytosol] + L-leucine [cytosol] | several | - | L697_RS12405 | -
L-Lactate Reversible Transport via Proton Symport | H+ [extracellular space] + L-lactate [extracellular space] <-> H+ [cytosol] + L-lactate [cytosol] | several | - | - | -
maltohexaose transport via ABC system | ATP [cytosol] + H2O [cytosol] + Maltohexaose [extracellular space] -> ADP [cytosol] + H+ [cytosol] + Maltohexaose [cytosol] + phosphate [cytosol] | several | - | L697_RS18470 or L697_RS18465 or L697_RS18475 | -
Maltotriose transport via ABC system | ATP [cytosol] + H2O [cytosol] + maltotriose [extracellular space] -> ADP [cytosol] + H+ [cytosol] + maltotriose [cytosol] + phosphate [cytosol] | several | 3.6.3 | L697_RS18470 and L697_RS18465 and L697_RS18475 and unknown gene | -
maltose transport via ABC system | ATP [cytosol] + H2O [cytosol] + Maltose [extracellular space] -> ADP [cytosol] + H+ [cytosol] + Maltose [cytosol] + phosphate [cytosol] | several | 3.6.3.19 | (L697_RS13245 and L697_RS13235 and (L697_RS13240 or L697_RS10405)) or L697_RS12190 or (L697_RS18465 and L697_RS18475 and L697_RS18470) | -
maltose transport via PEP:Pyr PTS | Maltose [extracellular space] + Phosphoenolpyruvate [cytosol] -> Maltose 6-phosphate [cytosol] + Pyruvate [cytosol] | several | - | L697_RS12835 and L697_RS12835 and unknown genes | -
mannotriose transport via ABC transporter | ATP [cytosol] + H2O [cytosol] + mannotriose (beta-1,4) [extracellular space] -> ADP [cytosol] + H+ [cytosol] + mannotriose (beta-1,4) [cytosol] + phosphate [cytosol] | several | - | - | -
mannose transport via ABC transporter | ATP [cytosol] + H2O [cytosol] + D-Mannose [extracellular space] -> ADP [cytosol] + H+ [cytosol] + D-Mannose [cytosol] + phosphate [cytosol] | several | - | - | -
D-mannose transport via PEP:Pyr PTS | D-Mannose [extracellular space] + Phosphoenolpyruvate [cytosol] -> D-Mannose 6-phosphate [cytosol] + Pyruvate [cytosol] | several | - | L697_RS17440 or (L697_RS17450 and unknown gene and L697_RS17450 and unknown gene and L697_RS17445) | -
L-methionyl-L-alanine transport via ABC system | ATP [cytosol] + H2O [cytosol] + L-methionyl-L-alanine [extracellular space] -> ADP [cytosol] + H+ [cytosol] + L-methionyl-L-alanine [cytosol] + phosphate [cytosol] | several | - | L697_RS17690 or L697_RS17680 or L697_RS17685 or (L697_RS11535 or L697_RS11540 or L697_RS17670 or L697_RS15490 or L697_RS11640) | -
D-methionine transport via ABC system | ATP [cytosol] + H2O [cytosol] + D-Methionine [extracellular space] -> ADP [cytosol] + H+ [cytosol] + D-Methionine [cytosol] + phosphate [cytosol] | several | - | L697_RS10600 and unknown gene and L697_RS10615 | -
L-methionine S-oxide transport via ABC system | ATP [cytosol] + H2O [cytosol] + L-Methionine Sulfoxide [extracellular space] -> ADP [cytosol] + H+ [cytosol] + L-Methionine Sulfoxide [cytosol] + phosphate [cytosol] | several | - | unknown gene and L697_RS10600 and L697_RS10615 | -
L-methionine R-oxide transport via ABC system | ATP [cytosol] + H2O [cytosol] + L-methionine-R-sulfoxide [extracellular space] -> ADP [cytosol] + H+ [cytosol] + L-methionine-R-sulfoxide [cytosol] + phosphate [cytosol] | several | - | unknown gene and L697_RS10600 and L697_RS10615 | -
L-methionine transport via ABC system | ATP [cytosol] + H2O [cytosol] + L-methionine [extracellular space] -> ADP [cytosol] + H+ [cytosol] + L-methionine [cytosol] + phosphate [cytosol] | several | - | L697_RS10615 and L697_RS10600 and unknown gene | -
Menaquinone secretion (menaquinone 7) | Menaquinone 7 [extracellular space] -> Menaquinone 7 [cytosol] | several | - | - | -
manganese transport via ABC system | ATP [cytosol] + H2O [cytosol] + Mn2+ [extracellular space] -> ADP [cytosol] + H+ [cytosol] + Mn2+ [cytosol] + phosphate [cytosol] | several | 3.6.3.35 | L697_RS12220 and L697_RS12230 and L697_RS12225 and unknown gene | -
manganese transport in via proton symport | H+ [extracellular space] + Mn2+ [extracellular space] -> H+ [cytosol] + Mn2+ [cytosol] | several | - | L697_RS14700 | -
Sodium Proton Antiporter (H:Na Is 1:1) | H+ [extracellular space] + Sodium [cytosol] <-> H+ [cytosol] + Sodium [extracellular space] | several | - | L697_RS12960 or (unknown gene and L697_RS12960) | -
Transport of Ammonium ion | Ammonium [extracellular space] <-> Ammonium [cytosol] | several | 3.2.1.18 | - | -
NMN permease | NMN [extracellular space] -> NMN [cytosol] | several | - | L697_RS10275 | -
O2 transport in via diffusion | O2 [extracellular space] -> O2 [cytosol] | several | - | - | -
Lead (Pb+2) ABC transporter | ATP [cytosol] + H2O [cytosol] + Lead [cytosol] -> ADP [cytosol] + H+ [cytosol] + Lead [extracellular space] + phosphate [cytosol] | several | - | L697_RS12715 or L697_RS18505 | -
L-phenylalanine reversible transport via proton symport | H+ [extracellular space] + L-phenylalanine [extracellular space] <-> H+ [cytosol] + L-phenylalanine [cytosol] | several | - | - | -
phosphate transport via ABC system | ATP [cytosol] + H2O [cytosol] + phosphate [extracellular space] -> ADP [cytosol] + H+ [cytosol] + 2 phosphate [cytosol] | several | 3.6.3.27 | (L697_RS13075 or L697_RS13070) and L697_RS13055 and L697_RS13065 and L697_RS13060 | -
PIt7ir | 3 Sodium [extracellular space] + phosphate [extracellular space] -> 3 Sodium [cytosol] + phosphate [cytosol] | several | - | L697_RS17910 | -
Pantothenate transport via ECF transporter | ATP [cytosol] + H2O [cytosol] + (R)-Pantothenate [extracellular space] -> ADP [cytosol] + H+ [cytosol] + phosphate [cytosol] + (R)-Pantothenate [cytosol] | several | - | - | -
Pantothenate reversible transport via proton symport | H+ [extracellular space] + (R)-Pantothenate [extracellular space] <-> H+ [cytosol] + (R)-Pantothenate [cytosol] | several | - | - | -
L-proline transport via ABC system | ATP [cytosol] + H2O [cytosol] + L-proline [extracellular space] -> ADP [cytosol] + H+ [cytosol] + phosphate [cytosol] + L-proline [cytosol] | several | - | L697_RS13270 or L697_RS13275 | -
Putrescine-ABC transport | ATP [cytosol] + H2O [cytosol] + Putrescine [extracellular space] -> ADP [cytosol] + H+ [cytosol] + phosphate [cytosol] + Putrescine [cytosol] | several | 3.6.3.31 | L697_RS13120 and L697_RS13115 and unknown genes and L697_RS13125 and L697_RS13110 and unknown gene | -
Ubiquinone-8 uptake via ABC transporter | ATP [cytosol] + H2O [cytosol] + Ubiquinone-8 [extracellular space] -> ADP [cytosol] + H+ [cytosol] + phosphate [cytosol] + Ubiquinone-8 [cytosol] | several | - | - | -
riboflavin transport in via proton symport reversible | H+ [extracellular space] + Riboflavin [extracellular space] <-> H+ [cytosol] + Riboflavin [cytosol] | several | - | L697_RS17710 | -
L-serine reversible transport via proton symport | H+ [extracellular space] + L-serine [extracellular space] <-> H+ [cytosol] + L-serine [cytosol] | several | - | - | -
Siroheme transport via ABC system | ATP [cytosol] + H2O [cytosol] + Siroheme [extracellular space] -> ADP [cytosol] + H+ [cytosol] + phosphate [cytosol] + Siroheme [cytosol] | several | - | - | -
sulfate transport in via proton symport | H+ [extracellular space] + sulfate [extracellular space] <-> H+ [cytosol] + sulfate [cytosol] | several | - | - | -
spermidine transport via ABC system | ATP [cytosol] + H2O [cytosol] + Spermidine [extracellular space] -> ADP [cytosol] + H+ [cytosol] + phosphate [cytosol] + Spermidine [cytosol] | several | 3.6.3.31 | unknown genes and L697_RS13125 and L697_RS13110 and unknown gene and L697_RS13120 and L697_RS13115 | -
stachyose transport via ABC system (import) | ATP [cytosol] + H2O [cytosol] + Stachyose [extracellular space] -> ADP [cytosol] + H+ [cytosol] + phosphate [cytosol] + Stachyose [cytosol] | several | - | - | -
succinate transport via proton symport | H+ [extracellular space] + Succinate [extracellular space] <-> H+ [cytosol] + Succinate [cytosol] | several | - | - | -
sucrose transport via PEP:Pyr PTS | Phosphoenolpyruvate [cytosol] + Sucrose [extracellular space] -> Pyruvate [cytosol] + Sucrose 6-phosphate [cytosol] | several | 2.7.1.69 | unknown gene and L697_RS12095 and unknown gene and L697_RS12095 | -
Thiamine Transport in via Proton Antiport | H+ [cytosol] + Thiamin [extracellular space] <-> H+ [extracellular space] + Thiamin [cytosol] | several | - | - | -
L-tyrosine reversible transport via proton symport | H+ [extracellular space] + L-tyrosine [extracellular space] <-> H+ [cytosol] + L-tyrosine [cytosol] | several | - | - | -
uracil transport in via proton symport | H+ [extracellular space] + uracil [extracellular space] -> H+ [cytosol] + uracil [cytosol] | several | - | L697_RS14635 | -
L-valine transport via ABC system | ATP [cytosol] + H2O [cytosol] + L-valine [extracellular space] -> ADP [cytosol] + H+ [cytosol] + phosphate [cytosol] + L-valine [cytosol] | several | - | L697_RS12810 or L697_RS12800 or L697_RS12805 or L697_RS12795 | -
L-valine reversible transport via proton symport | H+ [extracellular space] + L-valine [extracellular space] <-> H+ [cytosol] + L-valine [cytosol] | several | - | L697_RS12405 | -
xanthine transport in via proton symport | H+ [extracellular space] + Xanthine [extracellular space] -> H+ [cytosol] + Xanthine [cytosol] | several | - | L697_RS13360 | -
Major Facilitator(MFS) TCDB:2.A.1.14.6 | Chloride [extracellular space] <-> Chloride [cytosol] | several | - | L697_RS15055 | -
Copper transport via ABC system | ATP [cytosol] + Cu2+ [extracellular space] + H2O [cytosol] -> ADP [cytosol] + Cu2+ [cytosol] + H+ [cytosol] + phosphate [cytosol] | several | 3.6.3.4 | L697_RS12715 or L697_RS18505 | -
Copper export via ATPase | ATP [cytosol] + Cu2+ [cytosol] + H2O [cytosol] -> ADP [cytosol] + Cu2+ [extracellular space] + H+ [cytosol] + phosphate [cytosol] | several | 3.6.3, 3.6.3.4 | L697_RS12715 or L697_RS18505 | -
magnesium transport via ABC system | ATP [cytosol] + H2O [cytosol] + magnesium [extracellular space] -> ADP [cytosol] + H+ [cytosol] + magnesium [cytosol] + phosphate [cytosol] | several | 3.6.3.2 | - | -
magnesium transport in/out via permease (no H+) | magnesium [cytosol] <-> magnesium [extracellular space] | several | - | L697_RS11945 or L697_RS10740 | -